Organism: Lutimaribacter pacificus. Proteins placed by automatic annotation (unreviewed entries).

Other members. Genes: lspA (SAMN05444142_102308, A0A1H0GNW8), lspA (SAMN05444142_11066, A0A1H0MX08)

Pathway: lipoprotein biosynthesis (signal peptide cleavage) (protein modification) in Lutimaribacter pacificus.
